Organism: Diaphorina citri. Proteins placed by automatic annotation (unreviewed entries).

Sub-pathway: D-ribose 5-phosphate from D-ribulose 5-phosphate (non-oxidative stage)
Step 1 of 1: ribose-5-phosphate isomerase (EC 5.3.1.6). Genes: LOC103521544 (A0A1S3DML5)
  aldehydo-D-ribose 5-phosphate = D-ribulose 5-phosphate [RHEA:14657]

Sub-pathway: D-glyceraldehyde 3-phosphate and beta-D-fructose 6-phosphate from D-ribose 5-phosphate and D-xylulose 5-phosphate (non-oxidative stage)
Step 2 of 3: transaldolase (EC 2.2.1.2). Genes: LOC103508316 (A0A3Q0IVU8)
  D-sedoheptulose 7-phosphate + D-glyceraldehyde 3-phosphate = D-erythrose 4-phosphate + beta-D-fructose 6-phosphate [RHEA:17053]

Sub-pathway: D-ribulose 5-phosphate from D-glucose 6-phosphate (oxidative stage)
Step 1 of 3: glucose-6-phosphate dehydrogenase (NADP(+)) (EC 1.1.1.49); glucose-6-phosphate dehydrogenase [NAD(P)(+)] (EC 1.1.1.363). Genes: LOC103515419 (A0A3Q0JAE7)
  D-glucose 6-phosphate + NADP(+) = 6-phospho-D-glucono-1,5-lactone + NADPH + H(+) [RHEA:15841]
Step 2 of 3: 6-phosphogluconolactonase (EC 3.1.1.31). Genes: LOC103522863 (A0A3Q0JJK2)
  6-phospho-D-glucono-1,5-lactone + H2O = 6-phospho-D-gluconate + H(+) [RHEA:12556]
Step 3 of 3: phosphogluconate dehydrogenase (NADP(+)-dependent, decarboxylating) (EC 1.1.1.44). Genes: LOC103510040 (A0A1S3D2D0), LOC113467780 (A0A3Q0IUS3)
  6-phospho-D-gluconate + NADP(+) = D-ribulose 5-phosphate + CO2 + NADPH [RHEA:10116]

Not placed at a step:
Other members. Genes: LOC103523629 (A0A1S3DRY8), LOC113467046 (A0A3Q0IR44), LOC113467311 (A0A3Q0IXS7), LOC113470606 (A0A3Q0J921)

Pathway: pentose phosphate pathway (carbohydrate degradation) in Diaphorina citri.
